L-histidine biosynthesis in Stanieria cyanosphaera PCC 7437

Class: Amino-acid biosynthesis. Proteins placed by automatic annotation (unreviewed entries).

Sub-pathway: L-histidine from 5-phospho-alpha-D-ribose 1-diphosphate
Step 1 of 9: ATP phosphoribosyltransferase (EC 2.4.2.17). Genes: hisG (Sta7437_4202, K9XZW6)
  1-(5-phospho-beta-D-ribosyl)-ATP + diphosphate = 5-phospho-alpha-D-ribose 1-diphosphate + ATP [RHEA:18473]
Step 3 of 9: phosphoribosyl-AMP cyclohydrolase (EC 3.5.4.19); phosphoribosyl-ATP diphosphatase (EC 3.6.1.31). Genes: hisI (Sta7437_2374, K9XTI7)
  1-(5-phospho-beta-D-ribosyl)-5'-AMP + H2O = 1-(5-phospho-beta-D-ribosyl)-5-[(5-phospho-beta-D-ribosylamino)methylideneamino]imidazole-4-carboxamide [RHEA:20049]
  1-(5-phospho-beta-D-ribosyl)-ATP + H2O = 1-(5-phospho-beta-D-ribosyl)-5'-AMP + diphosphate + H(+) [RHEA:22828]
Step 4 of 9: 1-(5-phosphoribosyl)-5-[(5-phosphoribosylamino)methylideneamino]imidazole-4-carboxamide isomerase (EC 5.3.1.16). Genes: hisA (Sta7437_1045, K9XPT3)
  1-(5-phospho-beta-D-ribosyl)-5-[(5-phospho-beta-D-ribosylamino)methylideneamino]imidazole-4-carboxamide = 5-[(5-phospho-1-deoxy-D-ribulos-1-ylimino)methylamino]-1-(5-phospho-beta-D-ribosyl)imidazole-4-carboxamide [RHEA:15469]
Step 5 of 9: imidazole glycerol-phosphate synthase (EC 4.3.2.10). Genes: hisF (Sta7437_1055, K9XPU1)
  5-[(5-phospho-1-deoxy-D-ribulos-1-ylimino)methylamino]-1-(5-phospho-beta-D-ribosyl)imidazole-4-carboxamide + L-glutamine = D-erythro-1-(imidazol-4-yl)glycerol 3-phosphate + 5-amino-1-(5-phospho-beta-D-ribosyl)imidazole-4-carboxamide + L-glutamate + H(+) [RHEA:24793]
Step 5 of 9: imidazole glycerol-phosphate synthase (EC 4.3.2.10); glutaminase (EC 3.5.1.2). Genes: hisH (Sta7437_3221, K9XW16)
  5-[(5-phospho-1-deoxy-D-ribulos-1-ylimino)methylamino]-1-(5-phospho-beta-D-ribosyl)imidazole-4-carboxamide + L-glutamine = D-erythro-1-(imidazol-4-yl)glycerol 3-phosphate + 5-amino-1-(5-phospho-beta-D-ribosyl)imidazole-4-carboxamide + L-glutamate + H(+) [RHEA:24793]
  L-glutamine + H2O = L-glutamate + NH4(+) [RHEA:15889]
Step 6 of 9: imidazoleglycerol-phosphate dehydratase (EC 4.2.1.19). Genes: hisB (Sta7437_3843, K9XZ64)
  D-erythro-1-(imidazol-4-yl)glycerol 3-phosphate = 3-(imidazol-4-yl)-2-oxopropyl phosphate + H2O [RHEA:11040]
Step 7 of 9: histidinol-phosphate transaminase (EC 2.6.1.9). Genes: hisC (Sta7437_1693, K9XRL4), hisC (Sta7437_2127, K9XVH7)
  L-histidinol phosphate + 2-oxoglutarate = 3-(imidazol-4-yl)-2-oxopropyl phosphate + L-glutamate [RHEA:23744]
Step 9 of 9: histidinol dehydrogenase (EC 1.1.1.23). Genes: hisD (Sta7437_1468, K9XQY8)
  L-histidinol + 2 NAD(+) + H2O = L-histidine + 2 NADH + 3 H(+) [RHEA:20641]

Not placed at a step:
Other members. Genes: hisZ (Sta7437_3083, K9XVH3)
